Starch and sucrose metabolism - Sediminicoccus rosea
KEGG pathway srf00500
Organism: Sediminicoccus rosea (Prokaryotes > Bacteria > Alphaproteobacteria > Sediminicoccus)
The steps and any description are KEGG's general ones. This genome's genes are matched to them by orthology.
Class: Metabolism > Carbohydrate metabolism

Glycogen biosynthesis, glucose-1P => glycogen/starch (module M00854, complete in this genome):
(1) D-Glucose 1-phosphate => UDP-glucose. UTP + D-Glucose 1-phosphate <=> Diphosphate + UDP-glucose (R00289, EC 2.7.7.9). Catalysed by UTP--glucose-1-phosphate uridylyltransferase: galU (LHU95_00455).
(2) UDP-glucose => Amylose. Reaction R00292. No gene is listed for this step.
(3) From the substrate of step 1: D-Glucose 1-phosphate => ADP-glucose. ATP + D-Glucose 1-phosphate <=> Diphosphate + ADP-glucose (R00948, EC 2.7.7.27). Catalysed by glucose-1-phosphate adenylyltransferase: glgC (LHU95_14240).
(4) ADP-glucose => Amylose. ADP-glucose + Amylose <=> ADP + Amylose (R02421, EC 2.4.1.21). Catalysed by starch synthase: glgA (LHU95_14245).
(5) Amylose <=> Starch (R02110, EC 2.4.1.18). Catalysed by 1,4-alpha-glucan branching enzyme: glgB (LHU95_14235).

Further reactions:
Starch => D-Glucose 1-phosphate. Starch + Orthophosphate <=> Amylose + D-Glucose 1-phosphate (R02111, EC 2.4.1.1). Catalysed by glycogen phosphorylase: LHU95_14230; glycogen debranching enzyme: glgX (LHU95_14250).
D-Glucose 1-phosphate => CDP-glucose. CTP + D-Glucose 1-phosphate <=> Diphosphate + CDP-glucose (R00956, EC 2.7.7.33). Catalysed by glucose-1-phosphate cytidylyltransferase: rfbF (LHU95_01720), rfbF (LHU95_05585).
D-Glucose => D-Glucose 6-phosphate. ATP + D-Glucose <=> ADP + D-Glucose 6-phosphate (R00299, EC 2.7.1.2). Catalysed by glucokinase: LHU95_17530.
D-Glucose 6-phosphate <=> D-Fructose 6-phosphate (R00771, EC 5.3.1.9). Catalysed by glucose-6-phosphate isomerase: pgi (LHU95_12080).
D-Fructose => D-Fructose 6-phosphate. ATP + D-Fructose <=> ADP + D-Fructose 6-phosphate (R00760, EC 2.7.1.4). Catalysed by fructokinase: LHU95_10610.
UDP-glucose => Cellulose. UDP-glucose + Cellulose <=> UDP + Cellulose (R02889, EC 2.4.1.12). Catalysed by cellulose synthase (UDP-forming): bcsA (LHU95_03385), bcsA (LHU95_22605).

Compounds on the reference map, across all species:
UDP-glucose; D-Glucose; D-Fructose 6-phosphate; Sucrose; D-Glucose 6-phosphate; D-Fructose; D-Glucose 1-phosphate; Cellobiose; Maltose; Isomaltose; Starch; Dextran; GDP-glucose; ADP-glucose; CDP-glucose; beta-D-Glucose 1-phosphate; alpha,alpha'-Trehalose 6-phosphate; Amylose; Dextrin; Cellulose; beta-D-Glucoside; 1,3-beta-D-Glucan; Cyclomaltodextrin; alpha,alpha-Trehalose; alpha-D-Glucose 1,6-bisphosphate; Levanbiose; Cellodextrin; Maltodextrin; Sucrose 6'-phosphate; Maltose 6'-phosphate; (2,1-beta-D-Fructosyl)n; 6-Phospho-beta-D-glucosyl-(1,4)-D-glucose; 3-Ketosucrose; Levan; 1-alpha-D-[(1->4)-alpha-D-Glucosyl](n-1)-alpha-D-glucopyranoside; Sucrose 6-phosphate; alpha-Maltose 1-phosphate

Modules complete in this genome:
Glycogen biosynthesis, glucose-1P => glycogen/starch (M00854)

Related pathways:
Glycolysis / Gluconeogenesis; Amino sugar and nucleotide sugar metabolism
